Arginine and proline metabolism in Desulfotomaculum kuznetsovii (strain DSM 6115 / VKM B-1805 / 17)
Subsystem of Path2Models BMID000000140952, a genome-scale metabolic model of Desulfotomaculum kuznetsovii (strain DSM 6115 / VKM B-1805 / 17). It holds 45 reactions and 71 genes.
The model assigns no subsystems; reactions are grouped by the KEGG pathway of their KEGG reaction, so a group may be only a fragment of its pathway. Arrows are two-way because the pipeline did not curate directions.

- H(+) + L-glutamine zwitterion + ADP + phosphate <=> NH4(+) + ATP + L-glutamate in the intracellular. L-Glutamate:ammonia ligase (ADP-forming) (EC 6.3.1.2), encoded by Desku_0530 or Desku_0531 or MetaCyc_GHV4_540_MONOMER or MetaCyc_GHV4_543_MONOMER or MetaCyc_GHV4_544_MONOMER.
- H2O + NAD(+) + L-glutamate <=> H(+) + NADH(2-) + NH4(+) + 2-oxoglutarate in the intracellular. L-glutamate:NAD+ oxidoreductase (deaminating) (EC 1.4.1.2, 1.4.1.3, 1.4.1.4), encoded by Desku_3189 or Desku_1268 or Desku_1302 or Desku_1936 or MetaCyc_GHV4_3240_MONOMER.
- 2-oxoglutarate + 4-hydroxy-L-glutamate(1-) <=> L-glutamate + D-4-hydroxy-2-oxoglutarate in the intracellular. L-erythro-4-hydroxyglutamate:2-oxoglutarate aminotransferase (EC 2.6.1.1, 2.6.1.23), encoded by Desku_1268 or Desku_1302.
- pyruvate + glyoxylate <=> D-4-hydroxy-2-oxoglutarate in the intracellular. D-4-Hydroxy-2-oxoglutarate glyoxylate-lyase (EC 4.1.1.3, 4.1.2.14, 4.1.3.16), encoded by Desku_0393 or Desku_1369 or Desku_1943 or Desku_1631.
- 4-hydroxy-L-glutamate(1-) + oxaloacetate <=> D-4-hydroxy-2-oxoglutarate + D-aspartate(1-) in the intracellular. D-Aspartate:2-oxoglutarate aminotransferase (EC 2.6.1.21), encoded by Desku_1268 or Desku_1302.
- 2 H2O + (S)-1-pyrroline-5-carboxylate + NAD(+) <=> H(+) + NADH(2-) + L-glutamate in the intracellular. (S)-1-pyrroline-5-carboxylate:NAD+ oxidoreductase (EC 1.5.1.-, 1.5.1.12), encoded by Desku_2682.
- 2 H2O + (S)-1-pyrroline-5-carboxylate + NADP(+) <=> H(+) + NADPH + L-glutamate in the intracellular. (S)-1-pyrroline-5-carboxylate:NADP+ oxidoreductase (EC 1.5.1.12), encoded by Desku_2682 or MetaCyc_GHV4_2727_MONOMER.
- H(+) + CoA + N-acetyl-L-glutamate(2-) <=> acetyl-CoA(4-) + L-glutamate in the intracellular. acetyl-CoA:L-glutamate N-acetyltransferase (EC 2.1.4.1, 2.3.1.1), encoded by Desku_0346 or Desku_1532 or MetaCyc_GHV4_355_MONOMER.
- L-ornithinium(1+) + N-acetyl-L-glutamate(2-) <=> N(2)-acetyl-L-ornithine zwitterion + L-glutamate in the intracellular. N2-Acetyl-L-ornithine:L-glutamate N-acetyltransferase (EC 2.3.1.35), encoded by Desku_0346 or MetaCyc_GHV4_355_MONOMER.
- H2O + N(2)-acetyl-L-ornithine zwitterion <=> L-ornithinium(1+) + acetate in the intracellular. N2-Acetyl-L-ornithine amidohydrolase (EC 3.5.1.14, 3.5.1.16), encoded by Desku_0346 or MetaCyc_GHV4_3109_MONOMER.
- H(+) + L-citrulline zwitterion + phosphate <=> L-ornithinium(1+) + carbamoyl phosphate(2-) in the intracellular. Carbamoyl-phosphate:L-ornithine carbamoyltransferase (EC 2.1.3.3), encoded by Desku_0350 or MetaCyc_GHV4_359_MONOMER.
- 2 H(+) + carbamoyl phosphate(2-) + ADP <=> CO(2) + NH4(+) + ATP in the intracellular. ATP:carbamate phosphotransferase (EC 2.7.2.2), no gene assigned.
- H(+) + S-adenosyl-L-methionine <=> CO(2) + S-adenosylmethioninaminium in the intracellular. S-adenosyl-L-methionine carboxy-lyase [(5-deoxy-5-adenosyl)(3-aminopropyl)methylsulfonium-forming] (EC 4.1.1.50), encoded by Desku_1555 or MetaCyc_GHV4_1129_MONOMER or MetaCyc_GHV4_1591_MONOMER.
- H(+) + spermidine(3+) + 5'-S-methyl-5'-thioadenosine <=> putrescine + S-adenosylmethioninaminium in the intracellular. S-adenosylmethioninamine:putrescine 3-aminopropyltransferase (EC 2.5.1.16), encoded by Desku_1068 or MetaCyc_GHV4_1093_MONOMER.
- H(+) + 5'-S-methyl-5'-thioadenosine + spermine(4+) <=> spermidine(3+) + S-adenosylmethioninaminium in the intracellular. S-adenosylmethioninamine:spermidine 3-aminopropyltransferase (EC 2.5.1.16, 2.5.1.22), encoded by Desku_1068.
- H2O + agmatinium(2+) <=> urea + putrescine in the intracellular. Agmatine amidinohydrolase (EC 3.5.3.11), encoded by Desku_1069 or MetaCyc_GHV4_1094_MONOMER.
- putrescine + 2-oxoglutarate <=> 4-ammoniobutanal + L-glutamate in the intracellular. putrescine:2-oxoglutarate aminotransferase (EC 2.6.1.29, 2.6.1.82), encoded by Desku_2148.
- H2O + L-glutamic 5-semialdehyde zwitterion + NAD(+) <=> 2 H(+) + NADH(2-) + L-glutamate in the intracellular. L-Glutamate 5-semialdehyde:NAD+ oxidoreductase (EC 1.5.1.12), encoded by Desku_2682.
- ATP + L-glutamate <=> L-gamma-glutamyl phosphate(2-) + ADP in the intracellular. ATP:L-glutamate 5-phosphotransferase (EC 2.7.2.11), encoded by Desku_0430 or MetaCyc_GHV4_441_MONOMER.
- H(+) + L-gamma-glutamyl phosphate(2-) + NADPH <=> L-glutamic 5-semialdehyde zwitterion + NADP(+) + phosphate in the intracellular. L-glutamate-5-semialdehyde:NADP+ 5-oxidoreductase (phosphorylating) (EC 1.2.1.41), encoded by Desku_0431 or MetaCyc_GHV4_442_MONOMER.
- H(+) + H2O + (S)-1-pyrroline-5-carboxylate <=> L-glutamic 5-semialdehyde zwitterion in the intracellular. R03314, no gene assigned.
- H(+) + N-acetyl-L-gamma-glutamyl phosphate(3-) + NADPH <=> 2-acetamido-5-oxopentanoate + NADP(+) + phosphate in the intracellular. N-acetyl-L-glutamate-5-semialdehyde:NADP+ 5-oxidoreductase (phosphrylating) (EC 1.2.1.38), encoded by Desku_0345 or MetaCyc_GHV4_354_MONOMER.
- 2-oxoglutarate + N(2)-acetyl-L-ornithine zwitterion <=> 2-acetamido-5-oxopentanoate + L-glutamate in the intracellular. N2-Acetyl-L-ornithine:2-oxoglutarate aminotransferase (EC 2.6.1.11), encoded by MetaCyc_GHV4_357_MONOMER or MetaCyc_GHV4_2189_MONOMER.
- H2O + L-glutamine zwitterion <=> NH4(+) + L-glutamate in the intracellular. L-Glutamine amidohydrolase (EC 1.4.1.13, 1.4.7.1, 3.5.1.2, 3.5.1.38, 4.3.3.6, 6.3.5.4, 6.3.5.5), encoded by Desku_0530 or Desku_0531 or MetaCyc_GHV4_10_MONOMER or MetaCyc_GHV4_541_MONOMER or MetaCyc_GHV4_197_MONOMER or MetaCyc_GHV4_548_MONOMER or MetaCyc_GHV4_1315_MONOMER or MetaCyc_GHV4_1973_MONOMER or MetaCyc_GHV4_2606_MONOMER or MetaCyc_GHV4_2795_MONOMER or MetaCyc_GHV4_3595_MONOMER.
- H2O + NADP(+) + L-glutamate <=> H(+) + NH4(+) + 2-oxoglutarate + NADPH in the intracellular. L-Glutamate:NADP+ oxidoreductase (deaminating) (EC 1.4.1.13, 1.4.1.2, 1.4.1.3, 1.4.1.4), encoded by Desku_1268 or Desku_1302 or Desku_1936 or Desku_3189 or MetaCyc_GHV4_3030_MONOMER or MetaCyc_GHV4_197_MONOMER or MetaCyc_GHV4_548_MONOMER or MetaCyc_GHV4_1973_MONOMER or MetaCyc_GHV4_2606_MONOMER or MetaCyc_GHV4_2795_MONOMER.
- 3 H(+) + carbamoyl phosphate(2-) + 2 ADP + phosphate <=> CO(2) + NH4(+) + H2O + 2 ATP in the intracellular. Carbon-dioxide:ammonia ligase (ADP-forming,carbamate-phosphorylating) (EC 6.3.4.16), encoded by MetaCyc_GHV4_358_MONOMER or MetaCyc_GHV4_1316_MONOMER.
- H(+) + L-argininium(1+) <=> CO(2) + agmatinium(2+) in the intracellular. L-arginine carboxy-lyase (agmatine-forming) (EC 4.1.1.19), encoded by Desku_1067 or Desku_2627 or MetaCyc_GHV4_2672_MONOMER or MetaCyc_GHV4_45_MONOMER or MetaCyc_GHV4_1092_MONOMER.
- 2 H(+) + (S)-1-pyrroline-5-carboxylate + NADPH <=> L-proline + NADP(+) in the intracellular. L-Proline:NADP+ 5-oxidoreductase (EC 1.5.1.2), encoded by Desku_1185 or MetaCyc_GHV4_1215_MONOMER.
- H(+) + H(+) + NADPH + 1-pyrroline-3-hydroxy-5-carboxylate <=> NADP(+) + trans-4-hydroxy-L-proline zwitterion in the intracellular. trans-4-Hydroxy-L-proline:NADP+ 5-oxidoreductase (EC 1.5.1.12, 1.5.1.2), encoded by Desku_1185.
- H(+) + H(+) + NADH(2-) + 1-pyrroline-3-hydroxy-5-carboxylate <=> NAD(+) + trans-4-hydroxy-L-proline zwitterion in the intracellular. trans-4-Hydroxy-L-proline:NAD+ 5-oxidoreductase (EC 1.5.1.12, 1.5.1.2), encoded by Desku_1185.
- H(+) + FADH2 + 1-pyrroline-3-hydroxy-5-carboxylate <=> trans-4-hydroxy-L-proline zwitterion + FAD in the intracellular. trans-4-Hydroxy-L-proline:(acceptor) oxidoreductase (EC 1.5.-.-, 1.5.1.12, 1.5.99.8), encoded by Desku_1185.
- H(+) + H(+) + NADH(2-) + (S)-1-pyrroline-5-carboxylate <=> L-proline + NAD(+) in the intracellular. L-Proline:NAD+ 5-oxidoreductase (EC 1.5.1.2, 1.5.99.8), encoded by Desku_1185.
- 2 H2O + NAD(+) + 1-pyrroline-3-hydroxy-5-carboxylate <=> H(+) + NADH(2-) + 4-hydroxy-L-glutamate(1-) in the intracellular. L-1-Pyrroline-3-hydroxy-5-carboxylate:NAD+ oxidoreductase (EC 1.5.1.-, 1.5.1.12), encoded by Desku_2682 or MetaCyc_GHV4_2727_MONOMER.
- 2 H2O + NADP(+) + 1-pyrroline-3-hydroxy-5-carboxylate <=> H(+) + 4-hydroxy-L-glutamate(1-) + NADPH in the intracellular. L-1-Pyrroline-3-hydroxy-5-carboxylate:NADP+ oxidoreductase (EC 1.5.1.12), encoded by Desku_2682.
- H2O + L-4-hydroxyglutamate semialdehyde + NAD(+) <=> 2 H(+) + NADH(2-) + 4-hydroxy-L-glutamate(1-) in the intracellular. L-erythro-4-Hydroxyglutamate:NAD+ oxidoreductase (EC 1.5.1.12, 1.5.99.8), encoded by Desku_2682.
- H(+) + AH2 + (S)-1-pyrroline-5-carboxylate <=> L-proline + an oxidized electron acceptor in the intracellular. L-proline:(acceptor) oxidoreductase (EC 1.5.99.8), encoded by Desku_1185.
- H(+) + 2 H2O + 2 L-citrulline zwitterion + 2 nitric oxide + NADP(+) <=> 2 H(+) + 2 N(omega)-hydroxyarginine + 2 dioxygen + NADPH in the intracellular. N-(omega)-Hydroxyarginine,NADPH:oxygen oxidoreductase (nitric-oxide-forming) (EC 1.14.13.165, 1.14.13.39), encoded by MetaCyc_GHV4_3145_MONOMER.
- H(+) + dioxygen + NADPH + L-argininium(1+) <=> H(+) + N(omega)-hydroxyarginine + H2O + NADP(+) in the intracellular. L-Arginine,NADPH:oxygen oxidoreductase (N-(omega)-hydroxyarginine-forming) (EC 1.14.13.165, 1.14.13.39), encoded by MetaCyc_GHV4_3145_MONOMER.
- 4 H2O + 2 L-citrulline zwitterion + 2 nitric oxide + 3 NADP(+) <=> H(+) + 4 dioxygen + 3 NADPH + 2 L-argininium(1+) in the intracellular. L-Arginine,NADPH:oxygen oxidoreductase (nitric-oxide-forming) (EC 1.14.13.165, 1.14.13.39), encoded by MetaCyc_GHV4_3145_MONOMER.
- L-argininium(1+) + fumarate(2-) <=> (N(omega)-L-arginino)succinate(1-) in the intracellular. 2-(Nomega-L-arginino)succinate arginine-lyase (fumarate-forming) (EC 4.3.2.1), encoded by Desku_2895 or MetaCyc_GHV4_2940_MONOMER.
- H(+) + diphosphate(3-) + AMP + (N(omega)-L-arginino)succinate(1-) <=> L-citrulline zwitterion + ATP + L-aspartate(1-) in the intracellular. L-Citrulline:L-aspartate ligase (AMP-forming) (EC 6.3.4.5), encoded by Desku_0352 or MetaCyc_GHV4_361_MONOMER.
- H2O + creatine zwitterion <=> urea + sarcosine in the intracellular. Creatine amidinohydrolase (EC 3.5.3.3), encoded by MetaCyc_GHV4_2002_MONOMER.
- ATP + N-acetyl-L-glutamate(2-) <=> N-acetyl-L-gamma-glutamyl phosphate(3-) + ADP in the intracellular. ATP:N-acetyl-L-glutamate 5-phosphotransferase (EC 2.7.2.8), encoded by Desku_0347 or MetaCyc_GHV4_356_MONOMER.
- 2 H(+) + N-carbamoylsarcosinate + ADP + phosphate <=> N-methylhydantoin + 2 H2O + ATP in the intracellular. N-Methylimidazolidine-2,4-dione amidohydrolase (ATP-hydrolysing) (EC 3.5.2.14), encoded by Desku_2352 or Desku_2353.
- creatinine + H2O <=> creatine zwitterion in the intracellular. Creatinine amidohydrolase (EC 3.5.2.10), encoded by Desku_1633 or Desku_2503 or MetaCyc_GHV4_1670_MONOMER or MetaCyc_GHV4_2544_MONOMER.